Trehalose biosynthesis in Micromonospora siamensis

Class: Glycan biosynthesis. Proteins placed by automatic annotation (unreviewed entries).

Member: trehalose-phosphatase (EC 3.1.3.12). Genes: GA0074704_1482 (A0A1C5HCY6)
  alpha,alpha-trehalose 6-phosphate + H2O = alpha,alpha-trehalose + phosphate [RHEA:23420]
Other members. Genes: GA0074704_3209 (A0A1C5ID56)
